C.cajan_12264 targets
Cajanus cajan, PlantRegMap

Method: promoter scan with the factor's binding motif, no further support

Genes with the motif in their promoter (283):
C.cajan_00188, C.cajan_00427, C.cajan_00444, C.cajan_00727, C.cajan_00950, C.cajan_00985, C.cajan_01097, C.cajan_01125, C.cajan_01238, C.cajan_01518, C.cajan_01641, C.cajan_01747, C.cajan_01748, C.cajan_01939, C.cajan_02066, C.cajan_02650, C.cajan_03320, C.cajan_03796, C.cajan_04067, C.cajan_04083, C.cajan_04371, C.cajan_04739, C.cajan_04755, C.cajan_04769, C.cajan_04775,
C.cajan_05299, C.cajan_05305, C.cajan_05361, C.cajan_05650, C.cajan_06083, C.cajan_06092, C.cajan_06182, C.cajan_06319, C.cajan_06323, C.cajan_06546, C.cajan_06584, C.cajan_06697, C.cajan_06849, C.cajan_06956, C.cajan_07062, C.cajan_07348, C.cajan_07563, C.cajan_07646, C.cajan_07873, C.cajan_08172, C.cajan_08587, C.cajan_08646, C.cajan_08659, C.cajan_08851, C.cajan_09012,
C.cajan_09062, C.cajan_09103, C.cajan_09555, C.cajan_09737, C.cajan_09762, C.cajan_09931, C.cajan_09974, C.cajan_10067, C.cajan_10552, C.cajan_10663, C.cajan_10872, C.cajan_10888, C.cajan_10902, C.cajan_10971, C.cajan_10972, C.cajan_11464, C.cajan_11617, C.cajan_11647, C.cajan_11667, C.cajan_11719, C.cajan_11785, C.cajan_11806, C.cajan_11821, C.cajan_11834, C.cajan_11843,
C.cajan_12089, C.cajan_12091, C.cajan_12121, C.cajan_12354, C.cajan_12413, C.cajan_12421, C.cajan_12484, C.cajan_12485, C.cajan_12625, C.cajan_13070, C.cajan_13276, C.cajan_13425, C.cajan_13428, C.cajan_13515, C.cajan_13695, C.cajan_13767, C.cajan_13791, C.cajan_13937, C.cajan_13947, C.cajan_14018, C.cajan_14135, C.cajan_14416, C.cajan_14835, C.cajan_15534, C.cajan_15564,
C.cajan_15567, C.cajan_15638, C.cajan_15648, C.cajan_15649, C.cajan_15741, C.cajan_15891, C.cajan_16279, C.cajan_16566, C.cajan_16688, C.cajan_16828, C.cajan_16924, C.cajan_17028, C.cajan_17090, C.cajan_17154, C.cajan_17164, C.cajan_17189, C.cajan_17384, C.cajan_17455, C.cajan_17484, C.cajan_17511, C.cajan_17579, C.cajan_17609, C.cajan_17751, C.cajan_17770, C.cajan_17771,
C.cajan_17848, C.cajan_17939, C.cajan_17966, C.cajan_18461, C.cajan_18471, C.cajan_18648, C.cajan_18709, C.cajan_19275, C.cajan_19646, C.cajan_19658, C.cajan_19769, C.cajan_20168, C.cajan_20323, C.cajan_20362, C.cajan_20686, C.cajan_21061, C.cajan_21303, C.cajan_21540, C.cajan_21570, C.cajan_21710, C.cajan_21848, C.cajan_22037, C.cajan_22382, C.cajan_22383, C.cajan_22477,
C.cajan_22478, C.cajan_22896, C.cajan_22997, C.cajan_23104, C.cajan_23117, C.cajan_23152, C.cajan_23210, C.cajan_23297, C.cajan_23329, C.cajan_23588, C.cajan_23640, C.cajan_23719, C.cajan_23765, C.cajan_23865, C.cajan_24042, C.cajan_24109, C.cajan_24136, C.cajan_24315, C.cajan_24757, C.cajan_24772, C.cajan_24909, C.cajan_25018, C.cajan_25067, C.cajan_25095, C.cajan_25132,
C.cajan_25343, C.cajan_25422, C.cajan_25538, C.cajan_25653, C.cajan_25714, C.cajan_25943, C.cajan_26074, C.cajan_26313, C.cajan_26893, C.cajan_26902, C.cajan_26956, C.cajan_27135, C.cajan_27240, C.cajan_27325, C.cajan_27533, C.cajan_27570, C.cajan_27679, C.cajan_27898, C.cajan_27995, C.cajan_28060, C.cajan_28273, C.cajan_28819, C.cajan_28943, C.cajan_29225, C.cajan_29816,
C.cajan_29948, C.cajan_30390, C.cajan_30420, C.cajan_30490, C.cajan_30626, C.cajan_31760, C.cajan_31784, C.cajan_32013, C.cajan_32077, C.cajan_32291, C.cajan_32570, C.cajan_32963, C.cajan_33003, C.cajan_33171, C.cajan_33363, C.cajan_33650, C.cajan_33758, C.cajan_34027, C.cajan_34056, C.cajan_34707, C.cajan_34853, C.cajan_35234, C.cajan_35896, C.cajan_36275, C.cajan_36337,
C.cajan_36344, C.cajan_36498, C.cajan_36811, C.cajan_36941, C.cajan_37047, C.cajan_37297, C.cajan_37514, C.cajan_37718, C.cajan_37763, C.cajan_37859, C.cajan_37990, C.cajan_38047, C.cajan_38248, C.cajan_38252, C.cajan_38433, C.cajan_38962, C.cajan_39004, C.cajan_39196, C.cajan_39438, C.cajan_39607, C.cajan_40256, C.cajan_40400, C.cajan_41152, C.cajan_41602, C.cajan_41741,
C.cajan_41744, C.cajan_42060, C.cajan_42143, C.cajan_42150, C.cajan_42291, C.cajan_42333, C.cajan_42563, C.cajan_42824, C.cajan_42876, C.cajan_43039, C.cajan_43049, C.cajan_43295, C.cajan_43384, C.cajan_43731, C.cajan_43930, C.cajan_43965, C.cajan_44028, C.cajan_44287, C.cajan_44429, C.cajan_44524, C.cajan_44572, C.cajan_45175, C.cajan_45276, C.cajan_45543, C.cajan_45716,
C.cajan_46299, C.cajan_46520, C.cajan_47411, C.cajan_47503, C.cajan_47979, C.cajan_48369, C.cajan_48412, C.cajan_48642
